Pathway: Vancomycin resistance - Clostridium cellulosi
KEGG pathway ccel01502
Organism: Clostridium cellulosi (Prokaryotes > Bacteria > Clostridia > unclassified Oscillospiraceae)
Derived from the reference map by orthology, which does not show that the pathway is active here.
Class: Human Diseases > Drug resistance: antimicrobial

Vancomycin (VCM) is a glycopeptide antibiotic agent that inhibits the synthesis of peptidolgycan in the production of bacterial cell walls. It is active in most Gram-positive bacteria and acts by binding to the D-Ala-D-Ala C-terminus of pentapeptide, thus blocking the addition of subunits to the peptidoglycan backbone. The resistance to VCM was first described among enterococci in the late 1980s in Europe. Subsequently, vancomycin-resistant enteococci (VRE) have been observed in many countries. The genes encoding resistance are carried on plasmids that can tranfer themselves from cell to cell and on tranponsons that can jump from plamids to the chromosome. Up to now, at least six resistance operon types are characterized, namely VanA, VanB, VanC, VanD, VanE and VanG. The VanA and VanB operons are detected on plasmids or in the chromosome, whereas the rest are found in the chromosome. In addition, Streptomyces, which is non-pathogenic, non-glycopeptide-producing actinomycete, also shows high-level resistance to VCM. In Streptomyces, novel genes (vanK and vanJ) are characterized with no counterparts found in the resistance clusters of pathogenic bacteria. The expression of vancomycin resistance pathway is induced by the VanS-VanR two component system, and D-Ala-D-Lac or D-Ala-D-Ser dipsipeptides are formed in place of D-Ala-D-Ala dipeptide. Thus, VCM cannot bind to pentadepsipeptide[D-Lac] or pentadepsipeptide[D-Ser]. The D-Ala-D-Lac variation shows high levels of resistance to VCM, especially in VanA type, wheras the D-Ala-D-Ser variation shows low levels of resistance. The modified pepidoglycan can interact with cross-linking enzymes (PBPs), thus cell wall is successfully formed.

## Genes
ddl (CCDG5_1953): D-alanine-D-alanine ligase [K01921; EC 6.3.2.4]
CCDG5_0869: alanine racemase [K01775; EC 5.1.1.1]
alr (CCDG5_1814): Alanine racemase [K01775; EC 5.1.1.1]
CCDG5_1317: UDP-N-acetylmuramoylalanyl-D-glutamyl-2,6-diaminopimelate/D-alanyl-D-alanyl ligase [K01929; EC 6.3.2.10]
mraY (CCDG5_1316): Phospho-N-acetylmuramoyl-pentapeptide-transferase [K01000; EC 2.7.8.13]
murG (CCDG5_1568): UDP-N-acetylglucosamine-N-acetylmuramyl-(pentapeptide) pyrophosphoryl-undecaprenol N-acetylglucosamine transferase [K02563; EC 2.4.1.227]
CCDG5_1882: hypothetical protein [K07260; EC 3.4.17.14]
